A KEGG organism pathway
Organism: Undibacterium sp. KW1 (Prokaryotes > Bacteria > Betaproteobacteria > Undibacterium)
Projected from a reference pathway through KEGG orthologs, so not all of it need apply to this organism.
Only part of this genome's gene assignments is listed here.

Reactions
  Penicillin => 6-Aminopenicillanate. Penicillin + H2O <=> Carboxylate + 6-Aminopenicillanate (R02170, EC 3.5.1.11). Catalysed by penicillin G amidase: UNDKW_3211.

The pathway described above: Penicillin and cephalosporin biosynthesis - Undibacterium sp. KW1
KEGG pathway und00311
Class: Metabolism > Biosynthesis of other secondary metabolites
